# Non-homologous end-joining - Encephalitozoon romaleae
KEGG pathway ero03450
Organism: Encephalitozoon romaleae (Eukaryotes > Fungi > Fungi incertae sedis > Microsporidia)
The steps and any description are KEGG's general ones. This genome's genes are matched to them by orthology.
Class: Genetic Information Processing > Replication and repair

Nonhomologous end joining (NHEJ) eliminates DNA double-strand breaks (DSBs) by direct ligation. NHEJ involves binding of the KU heterodimer to double-stranded DNA ends, recruitment of DNA-PKcs (MRX complex in yeast), processing of ends, and recruitment of the DNA ligase IV (LIG4)-XRCC4 complex, which brings about ligation. A recent study shows that bacteria accomplish NHEJ using just two proteins (Ku and DNA ligase), whereas eukaryotes require many factors. NHEJ repairs DSBs at all stages of the cell cycle, bringing about the ligation of two DNA DSBs without the need for sequence homology, and so is error-prone.

Genes:
- EROM_051340: DNA repair protein Mre11 [K10865]
- EROM_030960: flap endonuclease-1 [K04799; EC 3.1.-.-]
